Folate metabolism in Kingella denitrificans ATCC 33394
Subsystem of AGORA2 Kingella denitrificans ATCC 33394, a genome-scale metabolic model of Kingella denitrificans ATCC 33394, version 2.01. It holds 19 reactions and 11 genes.
Reactions are grouped by the subsystem they have in other AGORA2 strains.

1. 4-amino-4-deoxychorismate synthase (ADCS), EC 2.6.1.85
   chorismate + L-glutamine → 4-amino-4-deoxychorismate + L-glutamate  (cytoplasm)
   Genes: HMPREF9098_RS10850 or HMPREF9098_RS10850

2. dihydrofolate synthase (DHFS), EC 6.3.2.12
   ATP + Dihydropteroate + L-glutamate → ADP + 7,8-Dihydrofolate + proton + hydrogenphosphate  (cytoplasm)
   Genes: HMPREF9098_RS00615 and HMPREF9098_RS00615

3. dihydrofolate reductase (DHFOR2), EC 1.5.1.3
   7,8-Dihydrofolate + Nicotinamide adenine dinucleotide phosphate ⇌ Folate + Nicotinamide adenine dinucleotide phosphate - reduced  (cytoplasm)
   Genes: HMPREF9098_RS03255

4. Dihydrofolate Reductase (DHFR), EC 1.5.1.3
   7,8-Dihydrofolate + proton + Nicotinamide adenine dinucleotide phosphate - reduced ⇌ Nicotinamide adenine dinucleotide phosphate + 5,6,7,8-Tetrahydrofolate  (cytoplasm)
   Genes: HMPREF9098_RS03255

5. TetrahydrofolateL-glutamate gamma-ligase (ADP-forming) (FPGS_tm), EC 6.3.2.17
   ATP + L-glutamate + 5,6,7,8-Tetrahydrofolate → ADP + proton + hydrogenphosphate + Tetrahydrofolyl-[Glu](2)  (cytoplasm)
   Genes: HMPREF9098_RS00615 and HMPREF9098_RS00615

6. Formate-Tetrahydrofolate Ligase (FTHFL), EC 6.3.2.17
   ATP + Formate + 5,6,7,8-Tetrahydrofolate → 10-Formyltetrahydrofolate + ADP + hydrogenphosphate  (cytoplasm)
   Genes: HMPREF9098_RS11010

7. Folylpolyglutamate Synthetase (10Fthf) (FPGS7), EC 6.3.2.17
   10-Formyltetrahydrofolate + ATP + 4 L-glutamate → 10-formyltetrahydrofolate-[Glu](5) + ADP + 3 Water + proton + hydrogenphosphate  (cytoplasm)
   Genes: HMPREF9098_RS00615 and HMPREF9098_RS00615

8. Methenyltetrahydrofolate Cyclohydrolase (MTHFC), EC 3.5.4.9
   Water + 5,10-Methenyltetrahydrofolate ⇌ 10-Formyltetrahydrofolate + proton  (cytoplasm)
   Genes: HMPREF9098_RS11010 or (HMPREF9098_RS04705 and HMPREF9098_RS04705)

9. dihydroneopterin aldolase (DHNPA), EC 4.1.2.25
   Dihydroneopterin → 2-Amino-4-hydroxy-6-hydroxymethyl-7,8-dihydropteridine + glycolaldehyde  (cytoplasm)
   Genes: HMPREF9098_RS04205

10. dihydropteroate synthase (DHPS), EC 2.5.1.15
   2-Amino-4-hydroxy-6-hydroxymethyl-7,8-dihydropteridine + 4-Aminobenzoate → Dihydropteroate + Water  (cytoplasm)
   Genes: HMPREF9098_RS00975

11. 2-amino-4-hydroxy-6-hydroxymethyldihydropteridine diphosphokinase (HPPK), EC 2.7.6.3
   2-Amino-4-hydroxy-6-hydroxymethyl-7,8-dihydropteridine + ATP → 2-Amino-4-hydroxy-6-hydroxymethyl-7,8-dihydropteridine diphosphate + AMP + proton  (cytoplasm)
   Genes: HMPREF9098_RS00140

12. dihydropteroate synthase (FOLD3), EC 2.5.1.15
   2-Amino-4-hydroxy-6-hydroxymethyl-7,8-dihydropteridine diphosphate + 4-Aminobenzoate → Dihydropteroate + Diphosphate  (cytoplasm)
   Genes: HMPREF9098_RS00975

13. 5-Formethyltetrahydrofolate Cyclo-Ligase (FTHFCL), EC 6.3.3.2
   5-formyltetrahydrofolate(2-) + ATP → ADP + 5,10-Methenyltetrahydrofolate + hydrogenphosphate  (cytoplasm)
   Genes: HMPREF9098_RS00100

14. Methylenetetrahydrofolate Dehydrogenase (NADP) (MTHFD), EC 1.5.1.5
   5,10-Methylenetetrahydrofolate + Nicotinamide adenine dinucleotide phosphate ⇌ 5,10-Methenyltetrahydrofolate + Nicotinamide adenine dinucleotide phosphate - reduced  (cytoplasm)
   Genes: HMPREF9098_RS04705 and HMPREF9098_RS04705

15. methylenetetrahydrofolate reductase NADPH2 (METFR), EC 1.5.1.20
   5-Methyltetrahydrofolate + Nicotinamide adenine dinucleotide phosphate ⇌ 2 proton + 5,10-Methylenetetrahydrofolate + Nicotinamide adenine dinucleotide phosphate - reduced  (cytoplasm)
   Genes: HMPREF9098_RS04645

16. GTP 7, 8-8, 9-Dihydrolase (r0120), EC 3.5.4.16
   GTP + Water → Formamidopyrimidine nucleoside triphosphate  (cytoplasm)
   Genes: HMPREF9098_RS05620

17. Formamidopyrimidine Nucleoside Triphosphate 7, 8-8, 9-Dihydrolase (r0775), EC 3.5.4.16
   Formamidopyrimidine nucleoside triphosphate + Water → 2,5-Diaminopyrimidine nucleoside triphosphate + Formate + proton  (cytoplasm)
   Genes: HMPREF9098_RS05620

18. GTP 7, 8-8, 9-Dihydrolase (r0777), EC 3.5.4.16
   2,5-Diaminopyrimidine nucleoside triphosphate → 2,5-Diamino-6-(5-triphosphoryl-3,4-trihydroxy-2-oxopentyl)- amino-4-oxopyrimidine  (cytoplasm)
   Genes: HMPREF9098_RS05620

19. 2-Amino-4-Hydroxy-6- (Erythro-1, 2, 3-Trihydroxypropyl) Dihydropteridine Triphosphate 7, 8-8, 9-Dihydrolase (r0708), EC 3.5.4.16
   7,8-dihydroneopterin 3-triphosphate(4-) + Water → 2,5-Diamino-6-(5-triphosphoryl-3,4-trihydroxy-2-oxopentyl)- amino-4-oxopyrimidine  (cytoplasm)
   Genes: HMPREF9098_RS05620